7,8-dihydroneopterin triphosphate biosynthesis in Kluyvera georgiana ATCC 51603

Class: Cofactor biosynthesis. Proteins placed by automatic annotation (unreviewed entries).

Sub-pathway: 7,8-dihydroneopterin triphosphate from GTP
Step 1 of 1: GTP cyclohydrolase I (EC 3.5.4.16). Genes: folE (M989_01611, A0A1B7K2F2)
  GTP + H2O = 7,8-dihydroneopterin 3'-triphosphate + formate + H(+) [RHEA:17473]
